Malonyl-CoA biosynthesis in Oxalicibacterium faecigallinarum

Class: Lipid metabolism. Proteins placed by automatic annotation (unreviewed entries).

Sub-pathway: malonyl-CoA from acetyl-CoA
Step 1 of 1: biotin carboxylase (EC 6.3.4.14). Genes: accC (GCM10008066_22980, A0A8J3AZM9)
  N(6)-biotinyl-L-lysyl-[protein] + hydrogencarbonate + ATP = N(6)-carboxybiotinyl-L-lysyl-[protein] + ADP + phosphate + H(+) [RHEA:13501]
Step 1 of 1: acetyl-CoA carboxytransferase (EC 2.1.3.15). Genes: accA (GCM10008066_02820, A0A8J3ALU9), accD (GCM10008066_02270, A0A8J3EYK4)
  N(6)-carboxybiotinyl-L-lysyl-[protein] + acetyl-CoA = N(6)-biotinyl-L-lysyl-[protein] + malonyl-CoA [RHEA:54728]
